One subsystem of EMBL GEMs Parafilimonas terrae DSM 28286, a genome-scale metabolic model of Parafilimonas terrae DSM 28286: 15 reactions and 10 genes.
The model file names no subsystems; reactions are grouped by the subsystem or pathway that their identifiers have in BiGG, VMH, KEGG or MetaCyc, so a group may be only a fragment of its pathway.

1. Formimidoyltransferase cyclodeaminase reversible, EC 4.3.1.4
   2 H+ + 5forthf c -> 5,10-Methenyltetrahydrofolate + Ammonium  (cytosol)

2. Methenyltetrahydrofolate cyclohydrolase, EC 3.5.4.9
   H2O + 5,10-Methenyltetrahydrofolate <-> 10-Formyltetrahydrofolate + H+  (cytosol)
   Genes: WP_090657750.1

3. Formyltetrahydrofolate deformylase, EC 3.5.1.10
   10-Formyltetrahydrofolate + H2O -> Formate + H+ + 5,6,7,8-Tetrahydrofolate  (cytosol)
   Genes: WP_090657622.1

4. Formate-tetrahydrofolate ligase, EC 6.3.4.3
   ATP + Formate + 5,6,7,8-Tetrahydrofolate -> 10-Formyltetrahydrofolate + ADP + Phosphate  (cytosol)
   Genes: WP_090657750.1

5. Formimidoyltransferase cyclodeaminase, EC 4.3.1.4
   L-Glutamate + 5forthf c <-> H+ + 5,6,7,8-Tetrahydrofolate + N-Formimidoyl-L-glutamate  (cytosol)
   Genes: WP_090657224.1

6. Glycine Cleavage System, EC 2.1.2.10
   Glycine + Nicotinamide adenine dinucleotide + 5,6,7,8-Tetrahydrofolate -> CO2 + 5,10-Methylenetetrahydrofolate + Nicotinamide adenine dinucleotide - reduced + Ammonium  (cytosol)
   Genes: WP_090654308.1

7. Methylenetetrahydrofolate dehydrogenase (NADP), EC 1.5.1.5
   5,10-Methylenetetrahydrofolate + Nicotinamide adenine dinucleotide phosphate <-> 5,10-Methenyltetrahydrofolate + Nicotinamide adenine dinucleotide phosphate - reduced  (cytosol)
   Genes: WP_090657750.1

8. Tetrahydrofolate aminomethyltransferase, EC 2.1.2.10
   H2O + 5,10-Methenyltetrahydrofolate -> 5-Formyltetrahydrofolate + H+  (cytosol)
   Genes: WP_090661015.1

9. 5-Formyltetrahydrofolate, EC 2.1.2.5
   5-Formyltetrahydrofolate + L-Glutamate + H+ -> 5,6,7,8-Tetrahydrofolate + N-Formyl-L-glutamate  (cytosol)
   Genes: WP_090657224.1

10. 5 10 methylenetetrahydrofolatereductase  NADPH, EC 1.5.1.20
   2 H+ + 5,10-Methylenetetrahydrofolate + Nicotinamide adenine dinucleotide phosphate - reduced -> 5-Methyltetrahydrofolate + Nicotinamide adenine dinucleotide phosphate  (cytosol)
   Genes: WP_090661242.1

11. Glycolaldehyde dehydrogenase, EC 1.2.1.21
   Glycolaldehyde + H2O + Nicotinamide adenine dinucleotide -> Glycolate + 2 H+ + Nicotinamide adenine dinucleotide - reduced  (cytosol)
   Genes: WP_090657684.1

12. 2-amino-4-hydroxy-6-hydroxymethyldihydropteridine diphosphokinase
   ATP + 2 Amino 4 hydroxy 6 hydroxymethyl 7 8 dihydropteridine -> AMP + H+ + 2 Amino 4 hydroxy 6 hydroxymethyl 7 8 dihydropteridine diphosphate  (cytosol)
   Genes: WP_090656519.1

13. Dihydropteroate synthase, EC 2.5.1.15
   4-Aminobenzoate + 2 Amino 4 hydroxy 6 hydroxymethyl 7 8 dihydropteridine diphosphate -> Dihydropteroate + Diphosphate  (cytosol)
   Genes: WP_090657270.1

14. Dihydrofolate reductase
   7,8-Dihydrofolate + Nicotinamide adenine dinucleotide phosphate <-> Nicotinamide adenine dinucleotide phosphate - reduced + Folate  (cytosol)
   Genes: WP_090656337.1

15. Folate reductase, EC 1.5.1.3
   Nicotinamide adenine dinucleotide phosphate - reduced + Folate -> 7,8-Dihydrofolate + Nicotinamide adenine dinucleotide phosphate  (cytosol)

Subsystem: Folate Metabolism